One subsystem of EMBL GEMs Nocardia uniformis NBRC 13702, a genome-scale metabolic model of Nocardia uniformis NBRC 13702: 32 reactions and 34 genes.
The model file names no subsystems; reactions are grouped by the subsystem or pathway that their identifiers have in BiGG, VMH, KEGG or MetaCyc, so a group may be only a fragment of its pathway.

- N2-Acetyl-L-ornithine + H2O → Acetate + Ornithine in the cytosol. Acetylornithine deacetylase (EC 3.5.1.16), encoded by WP_067526902.1.
- Carbamoyl phosphate + Ornithine ⇌ L-Citrulline + H+ + Phosphate in the cytosol. Ornithine carbamoyltransferase (EC 2.1.3.3), encoded by WP_067528417.1.
- L-Aspartate + ATP + L-Citrulline → AMP + N(omega)-(L-Arginino)succinate + H+ + Diphosphate in the cytosol. Argininosuccinate synthase (EC 6.3.4.5), encoded by WP_067528427.1.
- N(omega)-(L-Arginino)succinate ⇌ L-Arginine + Fumarate in the cytosol. Argininosuccinate lyase (EC 4.3.2.1), encoded by WP_067528428.1.
- Ornithine → Ammonium + L-Proline in the cytosol. Ornithine cyclodeaminase (EC 4.3.1.12), encoded by WP_067518384.1.
- FAD + L-Proline → 1-Pyrroline-5-carboxylate + FADH2 + H+ in the cytosol. Proline dehydrogenase (EC 1.5.99.8), encoded by WP_067519102.1.
- 1-Pyrroline-5-carboxylate + 2 H2O + NAD+ → L-Glutamate + H+ + NADH in the cytosol. 1-pyrroline-5-carboxylate dehydrogenase (EC 1.5.1.12), encoded by WP_067517801.1.
- Acetyl-CoA + L-Glutamate → N-Acetyl-L-glutamate + CoA + H+ in the cytosol. N-acetylglutamate synthase (EC 2.3.1.1), encoded by WP_067527955.1 or WP_067528411.1.
- N-Acetyl-L-glutamate + ATP → N-Acetyl-L-glutamyl 5-phosphate + ADP in the cytosol. Acetylglutamate kinase (EC 2.7.2.8), encoded by WP_067528413.1.
- N-Acetyl-L-glutamate 5-semialdehyde + NADP+ + Phosphate ⇌ N-Acetyl-L-glutamyl 5-phosphate + H+ + NADPH in the cytosol. N-acetyl-g-glutamyl-phosphate reductase (EC 1.2.1.38), encoded by WP_067528409.1.
- N2-Acetyl-L-ornithine + 2-Oxoglutarate ⇌ N-Acetyl-L-glutamate 5-semialdehyde + L-Glutamate in the cytosol. Acetylornithine transaminase (EC 2.6.1.11), encoded by WP_067528415.1.
- N-Acetyl-L-glutamate 5-semialdehyde + H2O → Acetate + L-Glutamate 5-semialdehyde in the cytosol. N-acetylornithine deacetylase, encoded by WP_067526902.1.
- L-Glutamate 5-semialdehyde → 1-Pyrroline-5-carboxylate + H+ + H2O in the cytosol. L-glutamate 5-semialdehyde dehydratase (spontaneous), spontaneous (no gene).
- 1-Pyrroline-5-carboxylate + 2 H+ + NADPH → NADP+ + L-Proline in the cytosol. Pyrroline-5-carboxylate reductase (EC 1.5.1.2), encoded by WP_067528307.1.
- 1-Pyrroline-5-carboxylate + 2 H+ + NADH → NAD+ + L-Proline in the cytosol. Pyrroline-5-carboxylate reductase(nadh) (EC 1.5.99.8), encoded by WP_067528307.1.
- ATP + L-Glutamate → ADP + L-Glutamate 5-phosphate in the cytosol. Glutamate 5-kinase (EC 2.7.2.11), encoded by WP_067523682.1.
- L-Glutamate 5-phosphate + H+ + NADPH → L-Glutamate 5-semialdehyde + NADP+ + Phosphate in the cytosol. Glutamate-5-semialdehyde dehydrogenase (EC 1.2.1.41), encoded by WP_067523618.1.
- L-Glutamate 5-phosphate + H+ + NADH → L-Glutamate 5-semialdehyde + NAD+ + Phosphate in the cytosol. Glutamate 5 semialdehyde dehydrogenase (EC 1.2.1.41), encoded by WP_067523618.1.
- L-Glutamate + 2-keto-4-methylthiobutyrate → 2-Oxoglutarate + L-Methionine in the cytosol. 2-keto-4-methylthiobutyrate transamination (EC 2.6.1.5, 2.6.1.57), encoded by WP_084521817.1.
- 4-Aminobutanoate + 2-Oxoglutarate → L-Glutamate + Succinic semialdehyde in the cytosol. 4-aminobutyrate transaminase (EC 2.6.1.19), encoded by WP_067524215.1 or WP_067528926.1.
- H2O + NAD+ + Succinic semialdehyde → 2 H+ + NADH + Succinate in the cytosol. Succinate-semialdehyde dehydrogenase (NAD) (EC 1.2.1.24), encoded by WP_067522998.1 or WP_067523296.1 or WP_067523982.1 or (WP_067526948.1 and WP_084521220.1).
- H2O + NADP+ + Succinic semialdehyde → 2 H+ + NADPH + Succinate in the cytosol. Succinate-semialdehyde dehydrogenase (NADP) (EC 1.2.1.79), encoded by WP_067518293.1 or WP_067522813.1 or WP_067522998.1 or WP_067523982.1 or WP_067526948.1 or WP_084521220.1 or WP_084521617.1 or (WP_067526948.1 and WP_084521220.1).
- 2-Oxoglutarate + Putrescine → 4-Aminobutanal + L-Glutamate in the cytosol. Putrescine Transaminase (EC 2.6.1.82), encoded by WP_067524215.1.
- 4-Aminobutanal + H2O + NAD+ → 4-Aminobutanoate + 2 H+ + NADH in the cytosol. Aminobutyraldehyde dehydrogenase (EC 1.2.1.3), encoded by WP_067516052.1 or WP_084521220.1.
- H+ + Ornithine → CO2 + Putrescine in the cytosol. Ornithine Decarboxylase (EC 4.1.1.17), encoded by WP_067524620.1.
- S-Adenosylmethioninamine + Putrescine → 5-Methylthioadenosine + H+ + Spermidine in the cytosol. Spermidine synthase (EC 2.5.1.16), encoded by WP_084522228.1.
- 5-Methylthioadenosine + Phosphate → Adenine + 5-Methylthio-5-deoxy-D-ribose 1-phosphate in the cytosol. 5  methylthioadenosine phosphorylase (EC 2.4.2.28), encoded by WP_067519326.1.
- 5-Methylthio-5-deoxy-D-ribose 1-phosphate ⇌ 5-Methylthio-5-deoxy-D-ribulose 1-phosphate in the cytosol. 5-methylthioribose-1-phosphate isomerase (EC 5.3.1.23), no gene assigned.
- 5-Methylthio-5-deoxy-D-ribulose 1-phosphate → H2O + 2,3-diketo-5-methylthio-1-phosphopentane in the cytosol. 5-Methylthio-5-deoxy-D-ribulose 1-phosphate dehydratase (EC 4.2.1.109), encoded by WP_084521875.1.
- 3 H2O + 2,3-diketo-5-methylthio-1-phosphopentane → Formate + 6 H+ + Phosphate + 2-keto-4-methylthiobutyrate in the cytosol. 2 3 diketo 5 methylthio 1 phosphopentane degradation reaction, no gene assigned.
- S-Adenosyl-L-methionine + H+ → S-Adenosylmethioninamine + CO2 in the cytosol. Adenosylmethionine decarboxylase (EC 4.1.1.50), encoded by WP_067524622.1.
- 2 ATP + L-Glutamine + H2O + Bicarbonate → 2 ADP + Carbamoyl phosphate + L-Glutamate + 2 H+ + Phosphate in the cytosol. Carbamoyl-phosphate synthase (glutamine-hydrolysing) (EC 6.3.5.5), encoded by WP_067521645.1 or WP_067521647.1.

Subsystem: Arginine and proline metabolism